Organism: Vallitalea pronyensis. Proteins placed by automatic annotation (unreviewed entries).

Member: glycerol-3-phosphate dehydrogenase [NAD(P)(+)] (EC 1.1.1.94); glycerol-3-phosphate dehydrogenase (NAD(+)) (EC 1.1.1.8). Genes: gpsA (HZI73_12095, A0A8J8MJV6)
  sn-glycerol 3-phosphate + NAD(+) = dihydroxyacetone phosphate + NADH + H(+) [RHEA:11092]
  sn-glycerol 3-phosphate + NADP(+) = dihydroxyacetone phosphate + NADPH + H(+) [RHEA:11096]

Pathway: glycerophospholipid metabolism (membrane lipid metabolism) in Vallitalea pronyensis.
